# Polyamine metabolism > spermidine biosynthesis > spermidine synthase

Organism: Miscanthus sinensis
Source: MapMan bin assignment (PLAZA 5.0)

Genes assigned to this bin (2):
- Misin03G098600
- Misin04G110100

Identifier: 8.2.2
Parent bin: Polyamine metabolism > spermidine biosynthesis
